Folate biosynthesis - Nostoc flagelliforme
KEGG pathway nfl00790
Organism: Nostoc flagelliforme (Prokaryotes > Bacteria > Cyanobacteriota > Nostoc)
Genes are placed on KEGG's reference pathway by orthology. The organism may not use every step.
Class: Metabolism > Metabolism of cofactors and vitamins

PreQ1 biosynthesis, GTP => 7-Aminomethyl-7-deazaguanine (module M00988, complete in this genome)
(1) GTP => Formamidopyrimidine nucleoside triphosphate. GTP + H2O <=> Formamidopyrimidine nucleoside triphosphate (R00428, EC 3.5.4.16). Catalysed by GTP cyclohydrolase IA: COO91_03204.
(2) Formamidopyrimidine nucleoside triphosphate => 2,5-Diaminopyrimidine nucleoside triphosphate. Formamidopyrimidine nucleoside triphosphate + H2O <=> 2,5-Diaminopyrimidine nucleoside triphosphate + Formate (R05046, EC 3.5.4.16). Catalysed by GTP cyclohydrolase IA: COO91_03204.
(3) 2,5-Diaminopyrimidine nucleoside triphosphate <=> 2,5-Diamino-6-(5'-triphosphoryl-3',4'-trihydroxy-2'-oxopentyl)-amino-4-oxopyrimidine (R05048, EC 3.5.4.16). Catalysed by GTP cyclohydrolase IA: COO91_03204.
(4) 2,5-Diamino-6-(5'-triphosphoryl-3',4'-trihydroxy-2'-oxopentyl)-amino-4-oxopyrimidine => 7,8-Dihydroneopterin 3'-triphosphate. 7,8-Dihydroneopterin 3'-triphosphate + H2O <=> 2,5-Diamino-6-(5'-triphosphoryl-3',4'-trihydroxy-2'-oxopentyl)-amino-4-oxopyrimidine (R04639, EC 3.5.4.16). Catalysed by GTP cyclohydrolase IA: COO91_03204.
(5) 7,8-Dihydroneopterin 3'-triphosphate => 6-Carboxy-5,6,7,8-tetrahydropterin. 7,8-Dihydroneopterin 3'-triphosphate + H2O <=> 6-Carboxy-5,6,7,8-tetrahydropterin + Acetaldehyde + Triphosphate (R09959, EC 4.1.2.50). Catalysed by 6-pyruvoyltetrahydropterin/6-carboxytetrahydropterin synthase: COO91_06379.
(6) 6-Carboxy-5,6,7,8-tetrahydropterin => 7-Carboxy-7-carbaguanine. 6-Carboxy-5,6,7,8-tetrahydropterin <=> 7-Carboxy-7-carbaguanine + Ammonia (R10002, EC 4.3.99.3). Catalysed by 7-carboxy-7-deazaguanine synthase: COO91_06647.
(7) 7-Carboxy-7-carbaguanine => 7-Cyano-7-carbaguanine. 2 ATP + Ammonia + 7-Carboxy-7-carbaguanine <=> 2 AMP + 2 Diphosphate + 7-Cyano-7-carbaguanine (R09978, EC 6.3.4.20). Catalysed by 7-cyano-7-deazaguanine synthase: COO91_06505.
(8) 7-Cyano-7-carbaguanine => 7-Aminomethyl-7-carbaguanine. 7-Aminomethyl-7-carbaguanine + 2 NADP+ <=> 7-Cyano-7-carbaguanine + 2 NADPH + 2 H+ (R07605, EC 1.7.1.13). Catalysed by 7-cyano-7-deazaguanine reductase: COO91_06038.

Molybdenum cofactor biosynthesis, GTP => molybdenum cofactor (module M00880, complete in this genome)
(1) GTP => (8S)-3',8-Cyclo-7,8-dihydroguanosine 5'-triphosphate. GTP + S-Adenosyl-L-methionine + Reduced acceptor <=> (8S)-3',8-Cyclo-7,8-dihydroguanosine 5'-triphosphate + 5'-Deoxyadenosine + L-Methionine + Acceptor (R09394, EC 4.1.99.22). Catalysed by GTP 3',8-cyclase: COO91_01331, COO91_03197.
(2) (8S)-3',8-Cyclo-7,8-dihydroguanosine 5'-triphosphate => Precursor Z. (8S)-3',8-Cyclo-7,8-dihydroguanosine 5'-triphosphate + H2O <=> Precursor Z + Diphosphate (R11372, EC 4.6.1.17). Catalysed by cyclic pyranopterin monophosphate synthase: COO91_05099.
(3) Precursor Z => Molybdopterin. Precursor Z + 2 Thiocarboxy-[sulfur-carrier protein] <=> Molybdopterin + 2 Sulfur-carrier protein (R09395, EC 2.8.1.12). Catalysed by molybdopterin synthase catalytic subunit: COO91_04236.
(4) Molybdopterin => Adenylated molybdopterin. ATP + Molybdopterin <=> Diphosphate + Adenylated molybdopterin (R09726, EC 2.7.7.75). Catalysed by molybdopterin adenylyltransferase: COO91_04448.
(5) Adenylated molybdopterin => Molybdoenzyme molybdenum cofactor. Adenylated molybdopterin + Molybdate <=> Molybdoenzyme molybdenum cofactor + AMP + H2O (R09735, EC 2.10.1.1). Catalysed by molybdopterin molybdotransferase: COO91_03865.

Tetrahydrofolate biosynthesis, GTP => THF (module M00126, partly present)
(1) GTP => Formamidopyrimidine nucleoside triphosphate. Reaction R00428 (COO91_03204), as in step 1 of module M00988.
(2) Formamidopyrimidine nucleoside triphosphate => 2,5-Diaminopyrimidine nucleoside triphosphate. Reaction R05046 (COO91_03204), as in step 2 of module M00988.
(3) 2,5-Diaminopyrimidine nucleoside triphosphate => 2,5-Diamino-6-(5'-triphosphoryl-3',4'-trihydroxy-2'-oxopentyl)-amino-4-oxopyrimidine. Reaction R05048 (COO91_03204), as in step 3 of module M00988.
(4) 2,5-Diamino-6-(5'-triphosphoryl-3',4'-trihydroxy-2'-oxopentyl)-amino-4-oxopyrimidine => 7,8-Dihydroneopterin 3'-triphosphate. Reaction R04639 (COO91_03204), as in step 4 of module M00988.
(5) 7,8-Dihydroneopterin 3'-triphosphate => Dihydroneopterin phosphate. Reaction R04638. No gene is listed for this step.
(6) Dihydroneopterin phosphate => 7,8-Dihydroneopterin. Reaction R04621. No gene is listed for this step.
Alternative to steps 5-6: 7,8-Dihydroneopterin 3'-triphosphate => 7,8-Dihydroneopterin. 7,8-Dihydroneopterin 3'-triphosphate + 3 H2O <=> 7,8-Dihydroneopterin + 3 Orthophosphate (R04620, EC 3.1.3.1). Catalysed by alkaline phosphatase D: COO91_00793, COO91_04108, COO91_06983, COO91_08686.
(7) 7,8-Dihydroneopterin => 6-(Hydroxymethyl)-7,8-dihydropterin. 7,8-Dihydroneopterin <=> Glycolaldehyde + 6-(Hydroxymethyl)-7,8-dihydropterin (R03504, EC 4.1.2.25). Catalysed by 7,8-dihydroneopterin aldolase/epimerase/oxygenase: COO91_04402.
(8) 6-(Hydroxymethyl)-7,8-dihydropterin => 6-Hydroxymethyl-7,8-dihydropterin diphosphate. ATP + 6-(Hydroxymethyl)-7,8-dihydropterin <=> AMP + 6-Hydroxymethyl-7,8-dihydropterin diphosphate (R03503, EC 2.7.6.3). Catalysed by 2-amino-4-hydroxy-6-hydroxymethyldihydropteridine diphosphokinase: COO91_08906.
(9) From the product of step 7: 6-(Hydroxymethyl)-7,8-dihydropterin => Dihydropteroate. 6-(Hydroxymethyl)-7,8-dihydropterin + 4-Aminobenzoate <=> Dihydropteroate + H2O (R03066, EC 2.5.1.15). Catalysed by dihydropteroate synthase: COO91_06513.
(10) From the product of step 8: 6-Hydroxymethyl-7,8-dihydropterin diphosphate => Dihydropteroate. 6-Hydroxymethyl-7,8-dihydropterin diphosphate + 4-Aminobenzoate <=> Diphosphate + Dihydropteroate (R03067, EC 2.5.1.15). Catalysed by dihydropteroate synthase: COO91_06513.
(11) Dihydropteroate => Dihydrofolate. ATP + Dihydropteroate + L-Glutamate <=> ADP + Orthophosphate + Dihydrofolate (R02237, EC 6.3.2.12, 6.3.2.17). Catalysed by dihydrofolate synthase / folylpolyglutamate synthase: COO91_09002.
(12) Dihydrofolate <=> Tetrahydrofolate. Reaction R00936 or R00939. No gene is listed for this step.

Further reactions
GTP => 2,5-Diamino-6-(5-phospho-D-ribosylamino)pyrimidin-4(3H)-one. GTP + 4 H2O <=> Formate + 2,5-Diamino-6-(5-phospho-D-ribosylamino)pyrimidin-4(3H)-one + 2 Orthophosphate (R00425, EC 3.5.4.25). Catalysed by 3,4-dihydroxy 2-butanone 4-phosphate synthase / GTP cyclohydrolase II: COO91_04889.
7,8-Dihydroneopterin 3'-triphosphate => 6-Pyruvoyltetrahydropterin. 7,8-Dihydroneopterin 3'-triphosphate <=> 6-Pyruvoyltetrahydropterin + Triphosphate (R04286, EC 4.2.3.12). Catalysed by 6-pyruvoyltetrahydropterin/6-carboxytetrahydropterin synthase: COO91_06379.
7,8-Dihydroneopterin => 7,8-Dihydroxanthopterin. 7,8-Dihydroneopterin + Oxygen <=> 7,8-Dihydroxanthopterin + Formate + Glycolaldehyde (R11037, EC 1.13.11.81). Catalysed by 7,8-dihydroneopterin aldolase/epimerase/oxygenase: COO91_04402.
7,8-Dihydroneopterin <=> 7,8-Dihydromonapterin (R11073, EC 5.1.99.8). Catalysed by 7,8-dihydroneopterin aldolase/epimerase/oxygenase: COO91_04402.
Tetrahydrofolate <=> THF-L-glutamate. ATP + Tetrahydrofolate + L-Glutamate <=> ADP + Orthophosphate + THF-L-glutamate (R00942, EC 6.3.2.17). Catalysed by dihydrofolate synthase / folylpolyglutamate synthase: COO91_09002.
4a-Hydroxytetrahydrobiopterin => Dihydrobiopterin. 4a-Hydroxytetrahydrobiopterin <=> Dihydrobiopterin + H2O (R04734, EC 4.2.1.96). Catalysed by 4a-hydroxytetrahydrobiopterin dehydratase: COO91_06384.
Molybdoenzyme molybdenum cofactor => Guanylyl molybdenum cofactor. Molybdoenzyme molybdenum cofactor + GTP <=> Guanylyl molybdenum cofactor + Diphosphate (R11581, EC 2.7.7.77). Catalysed by molybdenum cofactor guanylyltransferase: COO91_07417.
Chorismate => 4-Amino-4-deoxychorismate. Chorismate + L-Glutamine <=> 4-Amino-4-deoxychorismate + L-Glutamate (R01716, EC 2.6.1.85). Catalysed by para-aminobenzoate synthetase component I: COO91_03211.
4-Amino-4-deoxychorismate => 4-Aminobenzoate. 4-Amino-4-deoxychorismate <=> 4-Aminobenzoate + Pyruvate (R05553, EC 4.1.3.38). Catalysed by 4-amino-4-deoxychorismate lyase: COO91_03728.
THF-polyglutamate <=> THF-polyglutamate. ATP + THF-polyglutamate(n) + L-Glutamate <=> ADP + Orthophosphate + THF-polyglutamate(n+1) (R04241, EC 6.3.2.17). Catalysed by dihydrofolate synthase / folylpolyglutamate synthase: COO91_09002.

Other genes on the map
COO91_07504: mocA, molybdenum cofactor cytidylyltransferase

Modules complete in this genome
Molybdenum cofactor biosynthesis, GTP => molybdenum cofactor (M00880)
PreQ1 biosynthesis, GTP => 7-Aminomethyl-7-deazaguanine (M00988)
